Glycine biosynthesis in Candidatus Nitrosocaldus cavascurensis

Class: Amino-acid biosynthesis. Proteins placed by automatic annotation (unreviewed entries).

Other members. Genes: glyA (NCAV_1793, A0A2K5ATH6)
